Organism: Pipistrellus kuhlii. Proteins placed by automatic annotation (unreviewed entries).

Sub-pathway: N-formimidoyl-L-glutamate from L-histidine
Step 1 of 3: histidine ammonia-lyase (EC 4.3.1.3). Genes: mPipKuh1_006047 (A0A7J7ZHS0)
  L-histidine = trans-urocanate + NH4(+) [RHEA:21232]
Step 2 of 3: urocanate hydratase (EC 4.2.1.49). Genes: mPipKuh1_018519 (A0A7J7YBF7)
  4-imidazolone-5-propanoate = trans-urocanate + H2O [RHEA:13101]
Step 3 of 3: imidazolonepropionase (EC 3.5.2.7). Genes: mPipKuh1_000624 (A0A7J7ZFG1)
  4-imidazolone-5-propanoate + H2O = N-formimidoyl-L-glutamate [RHEA:23660]

Not placed at a step:
Other members. Genes: mPipKuh1_005261 (A0A7J8A6R9)

Pathway: L-histidine degradation into L-glutamate (amino-acid degradation) in Pipistrellus kuhlii.
